A KEGG organism pathway
Organism: Paucibacter sp. KCTC 42545 (Prokaryotes > Bacteria > Betaproteobacteria > Roseateles)
Genes are placed on KEGG's reference pathway by orthology. The organism may not use every step.

[Reaction sequence 1]
1. D-Glucose 1-phosphate => dTDP-glucose. dTTP + D-Glucose 1-phosphate <=> Diphosphate + dTDP-glucose (R02328, EC 2.7.7.24). Catalysed by glucose-1-phosphate thymidylyltransferase: AT984_13555, AT984_02110.
2. dTDP-glucose => dTDP-4-oxo-6-deoxy-D-glucose. dTDP-glucose <=> dTDP-4-oxo-6-deoxy-D-glucose + H2O (R06513, EC 4.2.1.46). Catalysed by dTDP-glucose 4,6-dehydratase: AT984_13545, AT984_02100.
3. dTDP-4-oxo-6-deoxy-D-glucose <=> dTDP-4-dehydro-beta-L-rhamnose (R06514, EC 5.1.3.13). Catalysed by dTDP-4-dehydrorhamnose 3,5-epimerase: AT984_13560, AT984_02115, AT984_02205.
4. dTDP-4-dehydro-beta-L-rhamnose => dTDP-L-rhamnose. dTDP-L-rhamnose + NADP+ <=> dTDP-4-dehydro-beta-L-rhamnose + NADPH + H+ (R02777, EC 1.1.1.133). Catalysed by dTDP-4-dehydrorhamnose reductase: AT984_13550, AT984_18300, AT984_02105.

[Further reactions]
  1D-myo-Inositol 3-phosphate => myo-Inositol. 1D-myo-Inositol 3-phosphate + H2O <=> myo-Inositol + Orthophosphate (R01187, EC 3.1.3.25). Catalysed by myo-inositol-1(or 4)-monophosphatase: AT984_07450.
  D-Glucose => D-Glucose 6-phosphate. ATP + D-Glucose <=> ADP + D-Glucose 6-phosphate (R00299, EC 2.7.1.2). Catalysed by glucokinase: AT984_06425, AT984_10375, AT984_10380.

[Compounds on the reference map, across all species]
D-Glucose; D-Glucose 6-phosphate; D-Glucose 1-phosphate; myo-Inositol; Streptomycin; dTDP-4-dehydro-beta-L-rhamnose; 2,4,6/3,5-Pentahydroxycyclohexanone; dTDP-glucose; Streptidine 6-phosphate; Streptomycin 6-phosphate; 1-Amino-1-deoxy-scyllo-inositol; Dihydrostreptomycin 6-phosphate; 1-Amino-1-deoxy-scyllo-inositol 4-phosphate; 1-Guanidino-1-deoxy-scyllo-inositol 4-phosphate; 1D-1-Guanidino-3-amino-1,3-dideoxy-scyllo-inositol; dTDP-L-rhamnose; dTDP-L-dihydrostreptose; 1D-myo-Inositol 3-phosphate; 1-Guanidino-1-deoxy-scyllo-inositol; 1D-1-Guanidino-1-deoxy-3-dehydro-scyllo-inositol; O-(1->4)-alpha-L-Dihydrostreptosyl-streptidine 6-phosphate; NDP-N-methyl-L-glucosamine; N1-Amidinostreptamine 6-phosphate; dTDP-4-oxo-6-deoxy-D-glucose

The pathway described above: Streptomycin biosynthesis - Paucibacter sp. KCTC 42545
KEGG pathway pkt00521
Class: Metabolism > Biosynthesis of other secondary metabolites

Streptomycin is an aminocyclitol-aminoglycoside antibiotic produced by Streptomyces griseus. Streptomycin consists of aminocyclitol (streptidine), 6-deoxyhexose (streptose), and N-methyl-L-glucosamine moieties, which are formed by independent biosynthetic pathways. All of the moieties are derived from D-glucose. The streptidine moiety is synthesized via myo-inositol, which is then oxidized at C-1 and transaminated to give scyllo-inosamine. After phosphorylation, the compound is transamidinated by arginine. The same procedure is repeated at the C-3 position. The streptose moiety is made from D-glucose via a dTDP-glucose pathway. The exact biosynthetic route for the N-methyl-L-glucosamine moiety is unknown, though the biosynthetic gene cluster have been proposed.

[Modules complete in this genome]
  dTDP-L-Rha biosynthesis, Glc-1P => dTDP-L-Rha (M00793)

[Related pathways]
  Polyketide sugar unit biosynthesis
